A KEGG organism pathway
Organism: Nocardia terpenica (Prokaryotes > Bacteria > Actinomycetota > Nocardia)
Derived from the reference map by orthology, which does not show that the pathway is active here.

[Reaction sequence 1 (genes listed for only part of it)]
1) Malonyl-CoA => 2-Hydroxy-5-methyl-1-naphthoate. Reaction R11125. No gene is listed for this step.
2) 2-Hydroxy-5-methyl-1-naphthoate => 2,7-Dihydroxy-5-methyl-1-naphthoate. 2-Hydroxy-5-methyl-1-naphthoate + 2 Reduced ferredoxin + 2 H+ + Oxygen <=> 2,7-Dihydroxy-5-methyl-1-naphthoate + 2 Oxidized ferredoxin + H2O (R10796, EC 1.14.15.31). Catalysed by 2-hydroxy-5-methyl-1-naphthoate 7-hydroxylase: CRH09_09685, CRH09_15665, CRH09_18305.
3) 2,7-Dihydroxy-5-methyl-1-naphthoate => 2-Hydroxy-7-methoxy-5-methyl-1-naphthoate. S-Adenosyl-L-methionine + 2,7-Dihydroxy-5-methyl-1-naphthoate <=> S-Adenosyl-L-homocysteine + 2-Hydroxy-7-methoxy-5-methyl-1-naphthoate (R10963, EC 2.1.1.303). Catalysed by 2,7-dihydroxy-5-methyl-1-naphthoate 7-O-methyltransferase: CRH09_14165, CRH09_23690, CRH09_25100, CRH09_33960.
4) 2-Hydroxy-7-methoxy-5-methyl-1-naphthoate => 2-Hydroxy-7-methoxy-5-methyl-1-naphthoyl-CoA. Reaction R10771. No gene is listed for this step.

[Further reactions]
(S)-beta-Tyrosyl-[pcp] => (S)-3-Chloro-beta-tyrosyl-[pcp]. (S)-beta-Tyrosyl-[pcp] + FADH2 + Cl- + Oxygen + H+ <=> (S)-3-Chloro-beta-tyrosyl-[pcp] + FAD + 2 H2O (R11368, EC 1.14.19.-). Catalysed by FAD-dependent halogenase: CRH09_30915; flavin reductase: CRH09_15820, CRH09_22850.
(R)-2-Aza-beta-tyrosyl-[pcp] => (R)-2-Aza-3-chloro-beta-tyrosyl-[pcp]. (R)-2-Aza-beta-tyrosyl-[pcp] + FADH2 + Cl- + Oxygen + H+ <=> (R)-2-Aza-3-chloro-beta-tyrosyl-[pcp] + FAD + 2 H2O (R11393, EC 1.14.19.-). Catalysed by FAD-dependent halogenase: CRH09_30915; flavin reductase: CRH09_15820, CRH09_22850.
Malonyl-CoA => 3-Hydroxyhexadeca-4,6,8,10,12,14-hexaenoyl-[acp]. 8 Malonyl-CoA + 7 NADPH + 7 H+ + Acyl-carrier protein <=> 3-Hydroxyhexadeca-4,6,8,10,12,14-hexaenoyl-[acp] + 8 CoA + 8 CO2 + 6 H2O + 7 NADP+ (R11435). Catalysed by enediyne polyketide synthase: CRH09_15810.
3-Hydroxyhexadeca-4,6,8,10,12,14-hexaenoyl-[acp] => 1,3,5,7,9,11,13-Pentadecaheptaene. 3-Hydroxyhexadeca-4,6,8,10,12,14-hexaenoyl-[acp] <=> 1,3,5,7,9,11,13-Pentadecaheptaene + CO2 + Acyl-carrier protein (R11436). Catalysed by enediyne core biosynthesis thioesterase: CRH09_15815.
NDP-2-amino-4-oxo-2,6-dideoxy-D-galactose <=> NDP-2-amino-2,6-dideoxy-D-galactose (R11433). Catalysed by NDP-hexose 4-ketoreductase: CRH09_07950.

[Other genes on the map]
CRH09_15800: RNA-binding protein [K21162]
CRH09_15805: enediyne biosynthesis protein [K21163]
CRH09_15825: cytochrome P450 [K21164]
CRH09_15830: enediyne biosynthesis protein [K21161]
CRH09_19830: epoxide hydrolase [K21159]
CRH09_20745: epoxide hydrolase [K21159]
CRH09_34360: epoxide hydrolase [K21159]
CRH09_39040: epoxide hydrolase [K21159]

[Compounds on the reference map, across all species]
L-Tyrosine; Malonyl-CoA; Chorismate; D-Mannose 1-phosphate; 6-Methylsalicylate; C-1027 Chromophore; Aromatized C-1027 chromophore; dTDP-4-dimethylamino-4,6-dideoxy-5-C-methyl-D-allose; 3,4-Dihydro-7-methoxy-2-methylene-3-oxo-2H-1,4-benzoxazine-5-carbonyl-CoA; (S)-3-Chloro-4,5-dihydroxy-beta-phenylalanyl-[pcp]; 3,4-Dihydro-7-methoxy-2-methylene-3-oxo-2H-1,4-benzoxazine-5-carboxylic acid; Calicheamicin gamma(1)I; Neocarzinostatin chromophore; 2-Amino-2-deoxyisochorismate; 3-(1-Carboxyvinyloxy)anthranilate; (S)-3-Chloro-beta-tyrosyl-[pcp]; 2-Hydroxy-7-methoxy-5-methyl-1-naphthoate; 2-Hydroxy-7-methoxy-5-methyl-1-naphthoyl-CoA; 2-Hydroxy-5-methyl-1-naphthoate; 2,7-Dihydroxy-5-methyl-1-naphthoate; Maduropeptin chromophore; Kedarcidin chromophore; 3,4-Dihydro-2-methylene-3-oxo-2H-1,4-benzoxazine-5-carboxylate; 3,4-Dihydro-7-hydroxy-2-methylene-3-oxo-2H-1,4-benzoxazine-5-carboxylate; (S)-beta-Tyrosine; (S)-beta-Tyrosyl-[pcp]; 3-(4-Hydroxyphenyl)-3-oxopropanoyl-[pcp]; 6-Methylsalicylyl-CoA; 3,6-Dimethylsalicylyl-CoA; NDP-D-mannose; NDP-4-oxo-6-deoxy-D-mannose; NDP-2,6-dideoxy-D-glycero-hex-2-enos-4-ulose; NDP-2-amino-4-oxo-2,6-dideoxy-D-galactose; NDP-2-amino-2,6-dideoxy-D-galactose; NDP-2-methylamino-2,6-dideoxy-D-galactose; 3,6,8-Trihydroxy-2-naphthoate; 3,6,7,8-Tetrahydroxy-2-naphthoate; 3-Hydroxy-6,7,8-trimethoxy-2-naphthoate; 3-Hydroxy-7,8-dimethoxy-6-isopropoxy-2-naphthoate; 3-Hydroxy-7,8-dimethoxy-6-isopropoxy-2-naphthoyl-CoA; Azatyrosine; (R)-2-Aza-beta-tyrosine; (R)-2-Aza-beta-tyrosyl-[pcp]; (R)-2-Aza-3-chloro-beta-tyrosyl-[pcp]; Calicheamicinone; Calicheamicin T0; 4-Deoxy-4-thio-alpha-D-digitoxosyl-calicheamicin T0; Calicheamicin PsAg; Calicheamicin alpha1(I); Calicheamicin alpha3(I); Orsellinate-[acp]; 2-Methoxyorsellinate-[acp]; 5-Iodo-2-methoxyorsellinate-[acp]; 3-Hydroxy-5-iodo-2-methoxyorsellinate-[acp]; 5-Iodo-2,3-dimethoxyorsellinate-[acp]; dTDP-4-hydroxyamino-4,6-dideoxy-alpha-D-glucose; dTDP-4-deoxy-4-thio-alpha-D-digitoxose; dTDP-3-O-methyl-beta-L-rhamnose; dTDP-4-ethylamino-3-O-methyl-2,4-dideoxy-L-threo-pentopyranose; 3-Hydroxyhexadeca-4,6,8,10,12,14-hexaenoyl-[acp]; 1,3,5,7,9,11,13-Pentadecaheptaene; 3-(2-Chloro-3-hydroxy-4-methoxyphenyl)-3-hydroxypropanoyl-[pcp]; dTDP-madurosamine

The pathway described above: Biosynthesis of enediyne antibiotics - Nocardia terpenica
KEGG pathway ntp01059
Class: Metabolism > Metabolism of terpenoids and polyketides

Enediyne natural products are potent antitumor antibiotics produced by a variety of Actinomycetes. Enediyne has a unique structure consisting of three building blocks: aromatic, sugar and enediyne core. The enediyne core contains two acetylenic groups conjugated to a double bond in a 9- or 10-membered ring, and it is synthesized by an iterative type I polyketide synthase and other tailoring proteins. The 10-membered enediyne such as calicheamicin also contains an allylic trisulfide group, which acts as a trigger for diradical formation. This diagram shows the biosynthesis of C-1027, maduropeptin, neocarzinostatin, kedarcidin and calicheamicin. Some aromatic moieties are synthesized via iterative type I polyketide synthases, and others are derived from chorismate and aromatic amino acids such as tyrosine and azatyrosine. Finally, the aromatic and sugar building blocks are attached to the enediyne core by acyltransferases, condensation enzymes and glucosyltransferases.

[Related pathways]
Phenylalanine, tyrosine and tryptophan biosynthesis; Polyketide sugar unit biosynthesis; Pyruvate metabolism
